Organism: Zostera marina
Source: MapMan bin assignment (PLAZA 5.0)

Genes assigned to this bin (20):
Zosma01g02100, Zosma01g23680, Zosma01g23840, Zosma01g41130, Zosma02g04150, Zosma02g06760, Zosma02g12880, Zosma02g23350, Zosma03g14540, Zosma03g15650, Zosma03g18710, Zosma03g20850, Zosma03g29860, Zosma04g08870, Zosma05g01330, Zosma05g01990, Zosma05g12790, Zosma06g12450, Zosma06g12970, Zosma06g27760

MapMan bin: Vesicle trafficking > post-Golgi trafficking > vesicle tethering > RAB-GTPase activities > A-class RAB GTPase
Identifier: 22.3.4.1.1
Parent bin: Vesicle trafficking > post-Golgi trafficking > vesicle tethering > RAB-GTPase activities
